Urea cycle in Polynesia massiliensis MS3
Subsystem of AGORA2 Polynesia massiliensis MS3, a genome-scale metabolic model of Polynesia massiliensis MS3, version 2.01. It holds 5 reactions and 6 genes.
Reactions are grouped by the subsystem they have in other AGORA2 strains.

reaction | equation | compartment | EC | gene rule | PMID
ACGS: N-acetylglutamate synthase | Acetyl-CoA + L-glutamate → N-acetyl-L-glutamate(2-) + CoA + H+ | cytoplasm | 2.3.1.1 | Polynesia_massiliensis_MS3.RAST.CDS.3490 or Polynesia_massiliensis_MS3.RAST.CDS.4848 | -
AGPR: N-acetyl-g-glutamyl-phosphate reductase | 2-acetamido-5-oxopentanoate + NADP+ + phosphate ⇌ N-acetyl-L-gamma-glutamyl phosphate(3-) + H+ + NADPH | cytoplasm | 1.2.1.38 | Polynesia_massiliensis_MS3.RAST.CDS.3497 | -
ARGN: Arginase | L-arginine + H2O → Ornithine + Urea | cytoplasm | 3.5.3.1 | Polynesia_massiliensis_MS3.RAST.CDS.6342 | -
OCBT: ornithine carbamoyltransferase | Carbamoyl phosphate + Ornithine ⇌ L-citrulline + H+ + phosphate | cytoplasm | 2.1.3.3 | Polynesia_massiliensis_MS3.RAST.CDS.337 or Polynesia_massiliensis_MS3.RAST.CDS.4850 | -
G5SADs: L-Glutamate 5-Semialdehyde Dehydratase (Spontaneous) | L-Glutamate 5-semialdehyde → 1-Pyrroline-5-carboxylate + H2O + H+ | cytoplasm | - | - | -